# Novobiocin biosynthesis - Actinomadura madurae
KEGG pathway amaz00401
Organism: Actinomadura madurae (Prokaryotes > Bacteria > Actinomycetota > Actinomadura)
The steps and any description are KEGG's general ones. This genome's genes are matched to them by orthology.
Class: Metabolism > Biosynthesis of other secondary metabolites

## Reactions
L-Tyrosine <=> 3-(4-Hydroxyphenyl)pyruvate. L-Tyrosine + 2-Oxoglutarate <=> 3-(4-Hydroxyphenyl)pyruvate + L-Glutamate (R00734, EC 2.6.1.1, 2.6.1.9). Catalysed by aspartate aminotransferase: LUW76_00160, LUW76_31150; histidinol-phosphate aminotransferase: LUW76_42640, cobC (LUW76_13535), hisC (LUW76_24810).
Prephenate => 3-(4-Hydroxyphenyl)pyruvate. Prephenate + NAD+ <=> 3-(4-Hydroxyphenyl)pyruvate + CO2 + NADH + H+ (R01728, EC 1.3.1.12). Catalysed by prephenate dehydrogenase: LUW76_43215, LUW76_44500.
